RNA processing > pre-mRNA splicing > U2-type-intron-specific major spliceosome
Fragaria vesca, MapMan bin assignment (PLAZA 5.0)

Identifier: 16.2.1
Parent bin: RNA processing > pre-mRNA splicing
Child terms with annotated genes: RNA processing > pre-mRNA splicing > U2-type-intron-specific major spliceosome > U1 small nuclear ribonucleoprotein particle (snRNP) (14); RNA processing > pre-mRNA splicing > U2-type-intron-specific major spliceosome > U2 small nuclear ribonucleoprotein particle (snRNP) (37); RNA processing > pre-mRNA splicing > U2-type-intron-specific major spliceosome > U4/U6 small nuclear ribonucleoprotein particle (snRNP) (5); RNA processing > pre-mRNA splicing > U2-type-intron-specific major spliceosome > U5 small nuclear ribonucleoprotein particle (snRNP) (7); RNA processing > pre-mRNA splicing > U2-type-intron-specific major spliceosome > U4/U6 U5 small nuclear ribonucleoprotein particle (snRNP) (5)

RNA processing > pre-mRNA splicing > U2-type-intron-specific major spliceosome > U1 small nuclear ribonucleoprotein particle (snRNP) (14):
FvH4_1g13450, FvH4_2g03330, FvH4_2g20550, FvH4_2g24650, FvH4_2g25850, FvH4_2g32680, FvH4_3g06350, FvH4_4g34570, FvH4_4g34571, FvH4_4g36700, FvH4_5g06110, FvH4_6g00250, FvH4_6g33220, FvH4_7g27480

RNA processing > pre-mRNA splicing > U2-type-intron-specific major spliceosome > U2 small nuclear ribonucleoprotein particle (snRNP) (37):
- FvH4_1g13680
- FvH4_1g18180
- FvH4_1g22860
- FvH4_1g28630
- FvH4_2g12040
- FvH4_2g14010
- FvH4_2g41230
- FvH4_3g04740
- FvH4_3g04890
- FvH4_3g10030
- FvH4_3g22750
- FvH4_3g24440
- FvH4_3g29970
- FvH4_3g38910
- FvH4_3g39900
- FvH4_3g40414
- FvH4_4g01940
- FvH4_4g07440
- FvH4_4g10642
- FvH4_4g21991
- FvH4_5g06370
- FvH4_5g26450
- FvH4_5g27361
- FvH4_5g27830
- FvH4_5g28470
- FvH4_6g11260
- FvH4_6g16880
- FvH4_6g17780
- FvH4_6g31120
- FvH4_6g45300
- FvH4_7g05370
- FvH4_7g05750
- FvH4_7g06390
- FvH4_7g10600
- FvH4_7g20980
- FvH4_7g22430
- FvH4_7g27230

RNA processing > pre-mRNA splicing > U2-type-intron-specific major spliceosome > U4/U6 small nuclear ribonucleoprotein particle (snRNP) (5):
- FvH4_7g20820
- FvH4_1g03460
- FvH4_5g13030
- FvH4_1g17710
- FvH4_6g24750

RNA processing > pre-mRNA splicing > U2-type-intron-specific major spliceosome > U5 small nuclear ribonucleoprotein particle (snRNP) (7):
FvH4_2g13420 FvH4_4g10290 FvH4_4g37070 FvH4_5g31520 FvH4_6g29610 FvH4_6g43880 FvH4_7g03790

RNA processing > pre-mRNA splicing > U2-type-intron-specific major spliceosome > U4/U6 U5 small nuclear ribonucleoprotein particle (snRNP) (5):
FvH4_6g07240, FvH4_4g07990, FvH4_6g03150, FvH4_3g00980, FvH4_7g20820
